NAD(+) biosynthesis in Stutzerimonas stutzeri A1501

Class: Cofactor biosynthesis. Proteins placed by automatic annotation (unreviewed entries).

Sub-pathway: iminoaspartate from L-aspartate (oxidase route)
Step 1 of 1: L-aspartate oxidase (EC 1.4.3.16). Genes: nadB (PST_1222, A4VIW6)
  L-aspartate + O2 = iminosuccinate + H2O2 [RHEA:25876]

Sub-pathway: nicotinate D-ribonucleotide from nicotinate
Step 1 of 1: nicotinate phosphoribosyltransferase (EC 6.3.4.21). Genes: pncB1 (PST_3125, A4VP62)
  5-phospho-alpha-D-ribose 1-diphosphate + nicotinate + ATP + H2O = nicotinate beta-D-ribonucleotide + ADP + phosphate + diphosphate [RHEA:36163]

Sub-pathway: deamido-NAD(+) from nicotinate D-ribonucleotide
Step 1 of 1: nicotinate-nucleotide adenylyltransferase (EC 2.7.7.18). Genes: nadD (PST_3784, A4VR06)
  nicotinate beta-D-ribonucleotide + ATP + H(+) = deamido-NAD(+) + diphosphate [RHEA:22860]

Sub-pathway: quinolinate from iminoaspartate
Step 1 of 1: quinolinate synthase (EC 2.5.1.72). Genes: nadA (PST_2796, A4VN92)
  iminosuccinate + dihydroxyacetone phosphate = quinolinate + phosphate + 2 H2O + H(+) [RHEA:25888]

Not placed at a step:
Other members. Genes: nadC (PST_3633, A4VQL0)
